One subsystem of Path2Models BMID000000140520, a genome-scale metabolic model of Medicago truncatula: 4 reactions and 5 genes.
The model assigns no subsystems; reactions are grouped by the KEGG pathway of their KEGG reaction, so a group may be only a fragment of its pathway. Arrows are two-way because the pipeline did not curate directions.

1. R03898, EC 4.2.1.35
   H2O + citraconate(2-) ⇌ D-erythro-3-methylmalate(2-)  (intracellular)
   Genes: MTR_1g045750

2. (2R,3S)-3-methylmalate:NAD+ oxidoreductase, EC 1.1.1.85, 1.1.1.n5
   NADH(2-) + CO(2) + 2-oxobutanoate ⇌ D-erythro-3-methylmalate(2-) + NAD(+)  (intracellular)
   Genes: MTR_2g104610

3. (R)-2-Methylmalate hydro-lyase, EC 4.2.1.35
   H2O + citraconate(2-) ⇌ D-citramalate(2-)  (intracellular)
   Genes: MTR_1g045750

4. pyruvate:pyruvate acetaldehydetransferase (decarboxylating), EC 2.2.1.6, 4.1.3.18
   H(+) + 2 pyruvate ⇌ CO(2) + 2-acetyllactate  (intracellular)
   Genes: MTR_2g013120 or MTR_3g099190 or MTR_8g088600

Subsystem: C5-Branched dibasic acid metabolism